Organism: Brenneria corticis. Proteins placed by automatic annotation (unreviewed entries).

Sub-pathway: alpha-ribazole from 5,6-dimethylbenzimidazole
Step 1 of 2: nicotinate-nucleotide--dimethylbenzimidazole phosphoribosyltransferase (EC 2.4.2.21). Genes: cobT (DDT56_15440, A0A2U1TVS1)
  5,6-dimethylbenzimidazole + nicotinate beta-D-ribonucleotide = alpha-ribazole 5'-phosphate + nicotinate + H(+) [RHEA:11196]

Pathway: alpha-ribazole biosynthesis (nucleoside biosynthesis) in Brenneria corticis.
